A KEGG organism pathway
Organism: Limnobaculum zhutongyuii (Prokaryotes > Bacteria > Enterobacteria > Limnobaculum)
Derived from the reference map by orthology, which does not show that the pathway is active here.

Reactions
- Succinate semialdehyde => Succinate. Succinate semialdehyde + NAD+ + H2O <=> Succinate + NADH + H+ (R00713, EC 1.2.1.16). Catalysed by succinate-semialdehyde dehydrogenase / glutarate-semialdehyde dehydrogenase: EKN56_00155, EKN56_03310.
- Succinate semialdehyde => Succinate. Succinate semialdehyde + NADP+ + H2O <=> Succinate + NADPH + H+ (R00714, EC 1.2.1.16, 1.2.1.79). Catalysed by succinate-semialdehyde dehydrogenase / glutarate-semialdehyde dehydrogenase: EKN56_00155, EKN56_03310.
- L-Glutamate <=> Ammonia + 2-Oxoglutarate. L-Glutamate + NADP+ + H2O <=> 2-Oxoglutarate + Ammonia + NADPH + H+ (R00248, EC 1.4.1.13, 1.4.1.4). Catalysed by glutamate dehydrogenase (NADP+): EKN56_19200; glutamate synthase (NADPH) large chain: gltB (EKN56_16025); glutamate synthase (NADPH) small chain: EKN56_16030.
- L-Glutamine + 2-Oxoglutarate => L-Glutamate. 2 L-Glutamate + NADP+ <=> L-Glutamine + 2-Oxoglutarate + NADPH + H+ (R00114, EC 1.4.1.13). Catalysed by glutamate synthase (NADPH) large chain: gltB; glutamate synthase (NADPH) small chain: EKN56_16030.
- L-Glutamate => L-Glutamine. ATP + L-Glutamate + Ammonia <=> ADP + Orthophosphate + L-Glutamine (R00253, EC 6.3.1.2). Catalysed by glutamine synthetase: EKN56_00385.
- L-Glutamine => Ammonia + L-Glutamate. L-Glutamine + H2O <=> L-Glutamate + Ammonia (R00256, EC 6.3.5.5). Catalysed by carbamoyl-phosphate synthase large subunit: carB (EKN56_14140); carbamoyl-phosphate synthase small subunit: carA (EKN56_14145).
- L-Glutamine => Carbamoyl phosphate. 2 ATP + L-Glutamine + HCO3- + H2O <=> 2 ADP + Orthophosphate + L-Glutamate + Carbamoyl phosphate (R00575, EC 6.3.5.5). Catalysed by carbamoyl-phosphate synthase large subunit: carB; carbamoyl-phosphate synthase small subunit: carA.
- L-Glutamine => D-Glucosamine 6-phosphate. L-Glutamine + D-Fructose 6-phosphate <=> L-Glutamate + D-Glucosamine 6-phosphate (R00768, EC 2.6.1.16). Catalysed by glutamine---fructose-6-phosphate transaminase (isomerizing): glmS (EKN56_20310).
- L-Glutamine => 5-Phosphoribosylamine. 5-Phosphoribosylamine + Diphosphate + L-Glutamate <=> L-Glutamine + 5-Phospho-alpha-D-ribose 1-diphosphate + H2O (R01072, EC 2.4.2.14). Catalysed by amidophosphoribosyltransferase: EKN56_06155.
- (S)-1-Pyrroline-5-carboxylate <=> L-Glutamate. (S)-1-Pyrroline-5-carboxylate + NAD+ + 2 H2O <=> L-Glutamate + NADH + H+ (R00707, EC 1.2.1.88). Catalysed by RHH-type transcriptional regulator, proline utilization regulon repressor / proline dehydrogenase / delta 1-pyrroline-5-carboxylate dehydrogenase: putA (EKN56_10110).
- (S)-1-Pyrroline-5-carboxylate <=> L-Glutamate. (S)-1-Pyrroline-5-carboxylate + NADP+ + 2 H2O <=> L-Glutamate + NADPH + H+ (R00708, EC 1.2.1.88). Catalysed by RHH-type transcriptional regulator, proline utilization regulon repressor / proline dehydrogenase / delta 1-pyrroline-5-carboxylate dehydrogenase: putA.
- L-Alanine <=> Pyruvate. L-Alanine + 2-Oxoglutarate <=> Pyruvate + L-Glutamate (R00258, EC 2.6.1.2). Catalysed by alanine-synthesizing transaminase: EKN56_05805.
- L-Aspartate <=> Oxaloacetate. L-Aspartate + 2-Oxoglutarate <=> Oxaloacetate + L-Glutamate (R00355, EC 2.6.1.1). Catalysed by aspartate aminotransferase: EKN56_04975.
- L-Aspartate => L-Asparagine. ATP + L-Aspartate + Ammonia <=> AMP + Diphosphate + L-Asparagine (R00483, EC 6.3.1.1). Catalysed by aspartate--ammonia ligase: EKN56_20445.
- L-Asparagine => L-Aspartate. L-Asparagine + H2O <=> L-Aspartate + Ammonia (R00485, EC 3.5.1.1). Catalysed by L-asparaginase: EKN56_04885, EKN56_05075.
- L-Aspartate => Fumarate. L-Aspartate <=> Fumarate + Ammonia (R00490, EC 4.3.1.1). Catalysed by aspartate ammonia-lyase: EKN56_09380, aspA (EKN56_01390).
- L-Aspartate <=> D-Aspartate (R00491, EC 5.1.1.13). Catalysed by aspartate racemase: EKN56_05595.
- L-Aspartate <=> L-Asparagine. ATP + L-Aspartate + L-Glutamine + H2O <=> AMP + Diphosphate + L-Asparagine + L-Glutamate (R00578, EC 6.3.5.4). Catalysed by asparagine synthase (glutamine-hydrolysing): EKN56_10830.
- L-Aspartate => N6-(1,2-Dicarboxyethyl)-AMP. GTP + IMP + L-Aspartate <=> GDP + Orthophosphate + N6-(1,2-Dicarboxyethyl)-AMP (R01135, EC 6.3.4.4). Catalysed by adenylosuccinate synthase: EKN56_01665.
- N6-(1,2-Dicarboxyethyl)-AMP => Fumarate. N6-(1,2-Dicarboxyethyl)-AMP <=> Fumarate + AMP (R01083, EC 4.3.2.2). Catalysed by adenylosuccinate lyase: EKN56_06815.
- L-Aspartate => N-Carbamoyl-L-aspartate. Carbamoyl phosphate + L-Aspartate <=> Orthophosphate + N-Carbamoyl-L-aspartate (R01397, EC 2.1.3.2). Catalysed by aspartate carbamoyltransferase catalytic subunit: EKN56_04035.
- L-Aspartate => N-(L-Arginino)succinate. ATP + L-Citrulline + L-Aspartate <=> AMP + Diphosphate + N-(L-Arginino)succinate (R01954, EC 6.3.4.5). Catalysed by argininosuccinate synthase: EKN56_00730.
- N-(L-Arginino)succinate => Fumarate. N-(L-Arginino)succinate <=> Fumarate + L-Arginine (R01086, EC 4.3.2.1). Catalysed by argininosuccinate lyase: EKN56_00735.

Compounds on the reference map, across all species
Ammonia; Pyruvate; L-Glutamate; 2-Oxoglutarate; Oxaloacetate; L-Alanine; Succinate; L-Aspartate; L-Glutamine; Fumarate; L-Asparagine; Citrate; Carbamoyl phosphate; Succinate semialdehyde; 4-Aminobutanoate; D-Glucosamine 6-phosphate; D-Aspartate; N-Carbamoyl-L-aspartate; 2-Oxoglutaramate; N-Acetyl-L-aspartate; 2-Oxosuccinamate; 5-Phosphoribosylamine; N-(L-Arginino)succinate; N6-(1,2-Dicarboxyethyl)-AMP; (S)-1-Pyrroline-5-carboxylate; N-Acetylaspartylglutamate; beta-Citryl-L-glutamate; N-Acetylaspartylglutamylglutamate

The pathway described above: Alanine, aspartate and glutamate metabolism - Limnobaculum zhutongyuii
KEGG pathway prag00250
Class: Metabolism > Amino acid metabolism

Related pathways
- Glycolysis / Gluconeogenesis; Citrate cycle (TCA cycle); Arginine biosynthesis; Purine metabolism; Pyrimidine metabolism; Glycine, serine and threonine metabolism; Monobactam biosynthesis; Lysine biosynthesis; Arginine and proline metabolism; Histidine metabolism; beta-Alanine metabolism; Cyanoamino acid metabolism; D-Amino acid metabolism; Glutathione metabolism; Amino sugar and nucleotide sugar metabolism; Pyruvate metabolism; Glyoxylate and dicarboxylate metabolism; Butanoate metabolism; C5-Branched dibasic acid metabolism; Nicotinate and nicotinamide metabolism; Pantothenate and CoA biosynthesis; Porphyrin metabolism; Nitrogen metabolism
